One subsystem of Gut microbiome atlas model msp_0395, a genome-scale metabolic model of Brachyspira sp. CAG:700 (metagenomic species pangenome msp_0395): 4 reactions.
The model file names no subsystems; reactions are grouped by the subsystem or pathway that their identifiers have in BiGG, VMH, KEGG or MetaCyc, so a group may be only a fragment of its pathway.

- H2O + 3-phosphoadenylylsulfate → Phosphate + H+ + APS in the cytosol. 3'-Phospho-5'-adenylyl sulfate 3'(2')-phosphohydrolase (EC 3.1.3.7), no gene assigned.
- H2O + O2 + S → H+ + Sulfite in the cytosol. Sulfur:oxygen oxidoreductase (EC 1.13.11.18), no gene assigned.
- 3 NADPH + 4 H+ + Sulfite → 3 H2O + 3 NADP + H2S in the cytosol. hydrogen-sulfide:NADP+ oxidoreductase (EC 1.8.1.2, 1.8.2.2), no gene assigned.
- Sulfite + Thiocyanate → HCN + H2S2O3 in the cytosol. thiosulfate:cyanide sulfurtranserase (EC 2.8.1.1), no gene assigned.

Subsystem: Sulfur metabolism